MapMan bin: RNA biosynthesis > transcriptional regulation > transcriptional repression > transcriptional repressor (NF-X1)
Species: Chara braunii
Database: MapMan bin assignment (PLAZA 5.0)
Identifier: 15.5.51.5
Parent bin: RNA biosynthesis > transcriptional regulation > transcriptional repression

Genes assigned to this bin (4):
CBR_g24300, CBR_g23063, CBR_g3071, CBR_g19005
